Organism: Amborella trichopoda
Source: MapMan bin assignment (PLAZA 5.0)

Genes assigned to this bin (1):
- ATR0081G026

MapMan bin: Solute transport > carrier-mediated transport > BART superfamily > BASS family > small solute transporter (BASS)
Identifier: 24.2.5.1.2
Parent bin: Solute transport > carrier-mediated transport > BART superfamily > BASS family
